Lipoic acid metabolism - Bartonella taylorii
KEGG pathway btay00785
Organism: Bartonella taylorii (Prokaryotes > Bacteria > Alphaproteobacteria > Bartonella)
Projected from a reference pathway through KEGG orthologs, so not all of it need apply to this organism.
Class: Metabolism > Metabolism of cofactors and vitamins

## Pyruvate oxidation, pyruvate => acetyl-CoA (module M00307, complete in this genome)
(1) Pyruvate + Thiamin diphosphate => 2-(alpha-Hydroxyethyl)thiamine diphosphate. Pyruvate + Thiamin diphosphate <=> 2-(alpha-Hydroxyethyl)thiamine diphosphate + CO2 (R00014, EC 1.2.4.1). Catalysed by pyruvate dehydrogenase E1 component subunit alpha: pdhA (LAJ60_00495); pyruvate dehydrogenase E1 component subunit beta: LAJ60_00500.
(2) 2-(alpha-Hydroxyethyl)thiamine diphosphate + Enzyme N6-(lipoyl)lysine <=> [Dihydrolipoyllysine-residue acetyltransferase] S-acetyldihydrolipoyllysine + Thiamin diphosphate (R03270, EC 1.2.4.1). Catalysed by pyruvate dehydrogenase E1 component subunit alpha: pdhA; pyruvate dehydrogenase E1 component subunit beta: LAJ60_00500.
(3) [Dihydrolipoyllysine-residue acetyltransferase] S-acetyldihydrolipoyllysine => Acetyl-CoA + Enzyme N6-(dihydrolipoyl)lysine. Acetyl-CoA + Enzyme N6-(dihydrolipoyl)lysine <=> CoA + [Dihydrolipoyllysine-residue acetyltransferase] S-acetyldihydrolipoyllysine (R02569, EC 2.3.1.12). Catalysed by pyruvate dehydrogenase E2 component (dihydrolipoyllysine-residue acetyltransferase): LAJ60_00505.
Alternative to steps 1-3: Pyruvate => Acetyl-CoA. Pyruvate + CoA + NAD+ <=> Acetyl-CoA + CO2 + NADH + H+ (R00209, EC 1.2.1.104). Catalysed by pyruvate dehydrogenase E1 component subunit alpha: pdhA; pyruvate dehydrogenase E1 component subunit beta: LAJ60_00500; dihydrolipoyl dehydrogenase: lpdA (LAJ60_00510), lpdA (LAJ60_06125); pyruvate dehydrogenase E2 component (dihydrolipoyllysine-residue acetyltransferase): LAJ60_00505.
(4) Enzyme N6-(dihydrolipoyl)lysine <=> Enzyme N6-(lipoyl)lysine. Enzyme N6-(dihydrolipoyl)lysine + NAD+ <=> Enzyme N6-(lipoyl)lysine + NADH + H+ (R07618, EC 1.8.1.4). Catalysed by dihydrolipoyl dehydrogenase: lpdA.

## Lipoic acid biosynthesis, plants and bacteria, octanoyl-ACP => dihydrolipoyl-E2/H (module M00881, complete in this genome)
(1) Octanoyl-[acp] => [Lipoyl-carrier protein E2]-N6-octanoyl-L-lysine. Octanoyl-[acp] + Lipoyl-carrier protein E2 <=> [Lipoyl-carrier protein E2]-N6-octanoyl-L-lysine + Acyl-carrier protein (R12427, EC 2.3.1.181). Catalysed by lipoyl(octanoyl) transferase: lipB (LAJ60_00980).
(2) [Lipoyl-carrier protein E2]-N6-octanoyl-L-lysine => Enzyme N6-(dihydrolipoyl)lysine. [Lipoyl-carrier protein E2]-N6-octanoyl-L-lysine + [Fe-S] cluster scaffold protein carrying a [4Fe-4S]2+ cluster + 2 S-Adenosyl-L-methionine + 2 Reduced [2Fe-2S] ferredoxin + 8 H+ <=> Enzyme N6-(dihydrolipoyl)lysine + [Fe-S] cluster scaffold protein + 2 Hydrogen sulfide + 4 Fe2+ + 2 L-Methionine + 2 5'-Deoxyadenosine + 2 Oxidized [2Fe-2S] ferredoxin (R12423, EC 2.8.1.8). Catalysed by lipoyl synthase: lipA (LAJ60_00515).
(3) From the substrate of step 1: Octanoyl-[acp] => [Glycine cleavage system H]-N6-octanoyl-L-lysine. Octanoyl-[acp] + Glycine cleavage system H <=> [Glycine cleavage system H]-N6-octanoyl-L-lysine + Acyl-carrier protein (R12428, EC 2.3.1.181). Catalysed by lipoyl(octanoyl) transferase: lipB.
(4) [Glycine cleavage system H]-N6-octanoyl-L-lysine => Dihydrolipoylprotein. [Glycine cleavage system H]-N6-octanoyl-L-lysine + [Fe-S] cluster scaffold protein carrying a [4Fe-4S]2+ cluster + 2 S-Adenosyl-L-methionine + 2 Reduced [2Fe-2S] ferredoxin + 8 H+ <=> Dihydrolipoylprotein + [Fe-S] cluster scaffold protein + 2 Hydrogen sulfide + 4 Fe2+ + 2 L-Methionine + 2 5'-Deoxyadenosine + 2 Oxidized [2Fe-2S] ferredoxin (R12424, EC 2.8.1.8). Catalysed by lipoyl synthase: lipA.

## Glycine cleavage system (module M00621, complete in this genome)
(1) Glycine + Lipoylprotein <=> [Protein]-S8-aminomethyldihydrolipoyllysine + CO2 (R03425, EC 1.4.4.2). Catalysed by glycine cleavage system P protein (glycine dehydrogenase): gcvP (LAJ60_03545).
(2) [Protein]-S8-aminomethyldihydrolipoyllysine + Tetrahydrofolate <=> Dihydrolipoylprotein + 5,10-Methylenetetrahydrofolate + Ammonia (R04125, EC 2.1.2.10). Catalysed by glycine cleavage system T protein (aminomethyltransferase): gcvT (LAJ60_03555).
(3) Dihydrolipoylprotein <=> Lipoylprotein. Dihydrolipoylprotein + NAD+ <=> Lipoylprotein + NADH + H+ (R03815, EC 1.8.1.4). Catalysed by dihydrolipoyl dehydrogenase: lpdA.
(4) From the substrate of step 2: Glycine + Tetrahydrofolate => Ammonia + 5,10-Methylenetetrahydrofolate. Glycine + Tetrahydrofolate + NAD+ <=> 5,10-Methylenetetrahydrofolate + Ammonia + CO2 + NADH + H+ (R01221, EC 1.4.1.27). Catalysed by glycine cleavage system P protein (glycine dehydrogenase): gcvP; dihydrolipoyl dehydrogenase: lpdA; glycine cleavage system T protein (aminomethyltransferase): gcvT; glycine cleavage system H protein: gcvH (LAJ60_03550).

## Further reactions
2-Oxoglutarate + Thiamin diphosphate => 3-Carboxy-1-hydroxypropyl-ThPP. 2-Oxoglutarate + Thiamin diphosphate <=> 3-Carboxy-1-hydroxypropyl-ThPP + CO2 (R00621, EC 1.2.4.2). Catalysed by 2-oxoglutarate dehydrogenase E1 component: LAJ60_06135.
3-Carboxy-1-hydroxypropyl-ThPP + Enzyme N6-(lipoyl)lysine <=> [Dihydrolipoyllysine-residue succinyltransferase] S-succinyldihydrolipoyllysine + Thiamin diphosphate (R03316, EC 1.2.4.2). Catalysed by 2-oxoglutarate dehydrogenase E1 component: LAJ60_06135.
[Dihydrolipoyllysine-residue succinyltransferase] S-glutaryldihydrolipoyllysine => Enzyme N6-(dihydrolipoyl)lysine + Glutaryl-CoA. Glutaryl-CoA + Enzyme N6-(dihydrolipoyl)lysine <=> CoA + [Dihydrolipoyllysine-residue succinyltransferase] S-glutaryldihydrolipoyllysine (R02571, EC 2.3.1.61). Catalysed by 2-oxoglutarate dehydrogenase E2 component (dihydrolipoamide succinyltransferase): odhB (LAJ60_06130).
[Dihydrolipoyllysine-residue succinyltransferase] S-succinyldihydrolipoyllysine => Succinyl-CoA + Enzyme N6-(dihydrolipoyl)lysine. Succinyl-CoA + Enzyme N6-(dihydrolipoyl)lysine <=> CoA + [Dihydrolipoyllysine-residue succinyltransferase] S-succinyldihydrolipoyllysine (R02570, EC 2.3.1.61). Catalysed by 2-oxoglutarate dehydrogenase E2 component (dihydrolipoamide succinyltransferase): odhB.

## Modules complete in this genome
Glycine cleavage system (M00621)
Pyruvate oxidation, pyruvate => acetyl-CoA (M00307)
Lipoic acid biosynthesis, plants and bacteria, octanoyl-ACP => dihydrolipoyl-E2/H (M00881)
